# Folate transport and metabolism - Clostridium diolis
KEGG pathway cdy04981
Organism: Clostridium diolis (Prokaryotes > Bacteria > Clostridia > Clostridium)
The steps and any description are KEGG's general ones. This genome's genes are matched to them by orthology.
Class: Organismal Systems > Digestive system

[Genes]
* F3K33_25460: dihydrofolate reductase [K00287; EC 1.5.1.3]
* F3K33_07245: homocysteine methyltransferase [K00548; EC 2.1.1.13]
* metH (F3K33_15725): methionine synthase [K00548; EC 2.1.1.13]
* F3K33_25455: thymidylate synthase [K00560; EC 2.1.1.45]
* F3K33_09265: serine hydroxymethyltransferase [K00600; EC 2.1.2.1]
* F3K33_01460: 5-formyltetrahydrofolate cyclo-ligase [K01934; EC 6.3.3.2]
